AMP biosynthesis via salvage pathway in Lactobacillus psittaci DSM 15354

Class: Purine metabolism. Proteins placed by automatic annotation (unreviewed entries).

Sub-pathway: AMP from ADP
Step 1 of 1: adenylate kinase (EC 2.7.4.3). Genes: adk (FC23_GL001098, A0A0R1S1R4)
  AMP + ATP = 2 ADP [RHEA:12973]

Sub-pathway: AMP from adenine
Step 1 of 1: adenine phosphoribosyltransferase (EC 2.4.2.7). Genes: apt (FC23_GL000288, A0A0R1SDP2)
  AMP + diphosphate = 5-phospho-alpha-D-ribose 1-diphosphate + adenine [RHEA:16609]
